Benzoate degradation (catBCIJFD Operon activation) (SMP0540737)

Organism: Bacteroides plebeius
Category: Metabolite Pathway / Metabolic
Propagated by homology from SMP0290490

Compounds and other labels in the diagram:
3-Oxoadipyl-CoA; Acetyl-CoA; Catechol; cis,cis-Muconic acid; Coenzyme A; Hydrogen Ion; Oxygen; Promoter; Succinic acid; Succinyl-CoA; Water

Description:
The benzoate degradation pathway involves the conversion of benzoate into intermediates that can enter central metabolic pathways such as the TCA cycle. This process is mediated by the catBCIJFD operon, which encodes enzymes responsible for the ortho-cleavage pathway of catechol, a key intermediate in benzoate catabolism. The catBCIJFD operon is made up of 6 genes (catB, catC, catI, catJ, catF and catD). It is regulated by two genes outside of the operon - CatM and an adjacent gene, benM, which encode LysR-type transcriptional regulators that can act both as activators and repressors of the catBCIJFD operon. cis,cis-muconate (CCM), produced from catechol ring cleavage, interacts with the LysR-type transcriptional regulator, to activate expression catBCIJFD operon. catB encodes Muconate cycloisomerase 1, an enzyme that converts cis,cis-muconate (a product of catechol cleavage) into muconolactone, catC encodes Muconolactone Delta-isomerase, which converts muconolactone into beta-ketoadipate enol-lactone, catD encodes β-ketoadipate enol-lactone hydrolase II also referred to as 3-oxoadipate enol-lactonase 2, which catalyzes the formation of beta-ketoadipate from beta-ketoadipate enol-lactone, catI and catJ encode 3-oxoadipate CoA-transferase subunit A and 3-oxoadipate CoA-transferase subunit B, which catalyze conversion of beta-ketoadipate to beta-ketoadipyl-CoA and lastly, catF encodes Beta-ketoadipyl-CoA thiolase, which converts beta-ketoadipyl-CoA into Succinyl-CoA and Acetyl-CoA which can then enter the TCA cycle.